One subsystem of Path2Models BMID000000140797, a genome-scale metabolic model of Brucella canis (strain ATCC 23365 / NCTC 10854): 19 reactions and 16 genes.
The model assigns no subsystems; reactions are grouped by the KEGG pathway of their KEGG reaction, so a group may be only a fragment of its pathway. Arrows are two-way because the pipeline did not curate directions.

- CoA + 3-oxohexanoyl-CoA <=> acetyl-CoA(4-) + butanoyl-CoA in the intracellular. butanoyl-CoA:acetyl-CoA C-butanoyltransferase (EC 2.3.1.155, 2.3.1.16, 2.3.1.9), encoded by BCAN_RS08185 [BCAN_A1810] or BCAN_RS12190 [BCAN_B0450] or BCAN_RS13780 [BCAN_B0808] or pcaF [BCAN_B0636].
- CoA + 3-oxooctanoyl-CoA <=> acetyl-CoA(4-) + hexanoyl-CoA in the intracellular. Hexanoyl-CoA:acetyl-CoA C-acyltransferase (EC 2.3.1.155, 2.3.1.16, 2.3.1.9), encoded by pcaF [BCAN_B0636].
- CoA + 3-oxodecanoyl-CoA <=> acetyl-CoA(4-) + octanoyl-CoA(4-) in the intracellular. Octanoyl-CoA:acetyl-CoA C-acyltransferase (EC 2.3.1.155, 2.3.1.16, 2.3.1.9), encoded by pcaF [BCAN_B0636].
- CoA + 3-oxolauroyl-CoA <=> acetyl-CoA(4-) + decanoyl-CoA in the intracellular. Decanoyl-CoA:acetyl-CoA C-acyltransferase (EC 2.3.1.155, 2.3.1.16, 2.3.1.9), encoded by pcaF [BCAN_B0636].
- CoA + 3-oxotetradecanoyl-CoA <=> acetyl-CoA(4-) + lauroyl-CoA(4-) in the intracellular. Lauroyl-CoA:acetyl-CoA C-acyltransferase (EC 2.3.1.155, 2.3.1.16, 2.3.1.9), encoded by pcaF [BCAN_B0636].
- CoA + 3-oxopalmitoyl-CoA(4-) <=> acetyl-CoA(4-) + myristoyl-CoA(4-) in the intracellular. myristoyl-CoA:acetylCoA C-myristoyltransferase (EC 2.3.1.155, 2.3.1.16, 2.3.1.9), encoded by pcaF [BCAN_B0636].
- H(+) + NADH(2-) + 3-oxohexanoyl-CoA <=> (S)-3-hydroxyhexanoyl-CoA + NAD(+) in the intracellular. (S)-hydroxyhexanoyl-CoA:NAD+ oxidoreductase (EC 1.1.1.211, 1.1.1.35), encoded by BCAN_RS13775 [BCAN_B0807].
- H2O + trans-hex-2-enoyl-CoA <=> (S)-3-hydroxyhexanoyl-CoA in the intracellular. (S)-Hydroxyhexanoyl-CoA hydro-lyase (EC 4.2.1.-, 4.2.1.17, 4.2.1.74), encoded by BCAN_RS10095 [BCAN_A2226] or BCAN_RS13775 [BCAN_B0807].
- H(+) + NADH(2-) + 3-oxooctanoyl-CoA <=> (S)-3-hydroxyoctanoyl-CoA + NAD(+) in the intracellular. (S)-hydroxyoctanoyl-CoA:NAD+ oxidoreductase (EC 1.1.1.211, 1.1.1.35), encoded by BCAN_RS13775 [BCAN_B0807].
- H2O + trans-oct-2-enoyl-CoA <=> (S)-3-hydroxyoctanoyl-CoA in the intracellular. (S)-Hydroxyoctanoyl-CoA hydro-lyase (EC 4.2.1.17, 4.2.1.74), encoded by BCAN_RS10095 [BCAN_A2226] or BCAN_RS13775 [BCAN_B0807].
- H(+) + NADH(2-) + 3-oxodecanoyl-CoA <=> (S)-3-hydroxydecanoyl-CoA + NAD(+) in the intracellular. (S)-hydroxydecanoyl-CoA:NAD+ oxidoreductase (EC 1.1.1.211, 1.1.1.35), encoded by BCAN_RS13775 [BCAN_B0807].
- H2O + trans-dec-2-enoyl-CoA <=> (S)-3-hydroxydecanoyl-CoA in the intracellular. (S)-Hydroxydecanoyl-CoA hydro-lyase (EC 4.2.1.17, 4.2.1.74), encoded by BCAN_RS10095 [BCAN_A2226] or BCAN_RS13775 [BCAN_B0807] or MetaCyc_GJ7I_2427_MONOMER or MetaCyc_GJ7I_3303_MONOMER or MetaCyc_GJ7I_16_MONOMER or MetaCyc_GJ7I_413_MONOMER or MetaCyc_GJ7I_2073_MONOMER or MetaCyc_GJ7I_2206_MONOMER.
- H(+) + NADH(2-) + 3-oxolauroyl-CoA <=> (S)-3-hydroxylauroyl-CoA + NAD(+) in the intracellular. (S)-3-hydroxydodecanoyl-CoA:NAD+ oxidoreductase (EC 1.1.1.211, 1.1.1.35), encoded by BCAN_RS13775 [BCAN_B0807].
- H2O + trans-dodec-2-enoyl-CoA(4-) <=> (S)-3-hydroxylauroyl-CoA in the intracellular. (S)-3-Hydroxydodecanoyl-CoA hydro-lyase (EC 4.2.1.17, 4.2.1.74), encoded by BCAN_RS10095 [BCAN_A2226] or BCAN_RS13775 [BCAN_B0807].
- H(+) + NADH(2-) + 3-oxotetradecanoyl-CoA <=> (S)-3-hydroxytetradecanoyl-CoA + NAD(+) in the intracellular. (S)-3-Hydroxytetradecanoyl-CoA:NAD+ oxidoreductase (EC 1.1.1.211, 1.1.1.35), encoded by BCAN_RS13775 [BCAN_B0807].
- H2O + trans-tetradec-2-enoyl-CoA <=> (S)-3-hydroxytetradecanoyl-CoA in the intracellular. (S)-3-Hydroxytetradecanoyl-CoA hydro-lyase (EC 4.2.1.17, 4.2.1.74), encoded by BCAN_RS10095 [BCAN_A2226] or BCAN_RS13775 [BCAN_B0807].
- H(+) + NADH(2-) + 3-oxopalmitoyl-CoA(4-) <=> NAD(+) + (S)-3-hydroxypalmitoyl-CoA in the intracellular. (S)-3-Hydroxyhexadecanoyl-CoA:NAD+ oxidoreductase (EC 1.1.1.211, 1.1.1.35), encoded by BCAN_RS13775 [BCAN_B0807].
- H2O + (E)-hexadec-2-enoyl-CoA <=> (S)-3-hydroxypalmitoyl-CoA in the intracellular. (S)-3-Hydroxyhexadecanoyl-CoA hydro-lyase (EC 4.2.1.17, 4.2.1.74), encoded by BCAN_RS10095 [BCAN_A2226] or BCAN_RS13775 [BCAN_B0807].
- H2O + palmitoyl-CoA <=> H(+) + palmitate + CoA in the intracellular. Palmitoyl-CoA hydrolase (EC 3.1.2.2, 3.1.2.22), encoded by BCAN_RS06985 [BCAN_A1547] or tesB [BCAN_A1941] or BCAN_RS00410 [BCAN_A0086] or BCAN_RS01380 [BCAN_A0294].

Genes: BCAN_RS08185, BCAN_RS12190, BCAN_RS13780, pcaF, BCAN_RS13775, BCAN_RS10095, MetaCyc_GJ7I_2427_MONOMER, MetaCyc_GJ7I_3303_MONOMER, MetaCyc_GJ7I_16_MONOMER, MetaCyc_GJ7I_413_MONOMER, MetaCyc_GJ7I_2073_MONOMER, MetaCyc_GJ7I_2206_MONOMER, BCAN_RS06985, tesB, BCAN_RS00410, BCAN_RS01380

Subsystem: Fatty acid elongation